Acetyl-CoA biosynthesis in Alkalicoccus urumqiensis

Class: Metabolic intermediate biosynthesis. Proteins placed by automatic annotation (unreviewed entries).

Sub-pathway: acetyl-CoA from acetate
Step 1 of 2: acetate kinase (EC 2.7.2.1). Genes: ackA (C6I21_15820, A0A2P6MD84)
  acetate + ATP = acetyl phosphate + ADP [RHEA:11352]
